FAD biosynthesis in Orbus hercynius

Class: Cofactor biosynthesis. Proteins placed by automatic annotation (unreviewed entries).

Sub-pathway: FAD from FMN
Step 1 of 1: FAD synthase (EC 2.7.7.2); riboflavin kinase (EC 2.7.1.26). Genes: DES39_0067 (A0A495RHX6)
  FMN + ATP + H(+) = FAD + diphosphate [RHEA:17237]
  riboflavin + ATP = FMN + ADP + H(+) [RHEA:14357]
